Nitrogen metabolism - Clostridium innocuum
KEGG pathway ciu00910
Organism: Clostridium innocuum (Prokaryotes > Bacteria > Clostridia > Clostridium)
Projected from a reference pathway through KEGG orthologs, so not all of it need apply to this organism.
Class: Metabolism > Energy metabolism

The biological process of the nitrogen cycle is a complex interplay among different microorganisms catalyzing different reactions, where nitrogen is found in various oxidation states ranging from +5 in nitrate to -3 in ammonia. The core nitrogen cycle involves four reduction pathways and two oxidation pathways. Nitrogen fixation is the process of reducing atmospheric molecular nitrogen to ammonia, a biologically useful reduced form incorporated into amino acids and other vital compounds. The ability of fixing atmospheric nitrogen by the nitrogenase enzyme complex is present in restricted prokaryotes (diazotrophs). The other reduction pathways are assimilatory nitrate reduction and dissimilatory nitrate reduction both for conversion to ammonia, and denitrification. Denitrification is a respiration in which nitrate or nitrite is reduced as a terminal electron acceptor under low oxygen or anoxic conditions, producing gaseous nitrogen compounds (N2, NO and N2O) to the atmosphere. The two oxidation pathways are nitrification and anaerobic ammonium oxidation (anammox). Nitrification is the oxidation of ammonia (NH3) with oxygen into nitrite followed by the oxidation of nitrite into nitrate. The first step is performed by ammonia-oxidizing microorganisms (e.g., Nitrosomonas and Nitrosococcus) and the second step by nitrite-oxidizing microorganisms (e.g., Nitrobacter). Anammox is a biochemical process of oxidizing ammonium (NH4+) into dinitrogen gas (N2) using nitrite as an electron acceptor. It occurs in the anammoxosome, a membrane bound compartment inside the cytoplasm, of anammox bacteria (e.g., Planctomycetes).

## Reactions
Ammonia => L-Glutamine. ATP + L-Glutamate + Ammonia <=> ADP + Orthophosphate + L-Glutamine (R00253, EC 6.3.1.2). Catalysed by glutamine synthetase: G4D55_07230, G4D55_09800, G4D55_09825, G4D55_10780.
L-Glutamate <=> Ammonia. L-Glutamate + NADP+ + H2O <=> 2-Oxoglutarate + Ammonia + NADPH + H+ (R00248, EC 1.4.1.13, 1.4.1.4). Catalysed by glutamate dehydrogenase (NADP+): gdhA (G4D55_08540), gdhA (G4D55_09820); glutamate synthase (NADPH) small chain: gltA (G4D55_10590).
L-Glutamine => L-Glutamate. 2 L-Glutamate + NADP+ <=> L-Glutamine + 2-Oxoglutarate + NADPH + H+ (R00114, EC 1.4.1.13). Catalysed by glutamate synthase (NADPH) small chain: gltA.
CO2 => HCO3-. HCO3- + H+ <=> CO2 + H2O (R10092, EC 4.2.1.1). Catalysed by carbonic anhydrase: G4D55_12170.
Hydroxylamine => Ammonia. Ammonia + NAD+ + H2O <=> Hydroxylamine + NADH + H+ (R00143, EC 1.7.99.1). Catalysed by hydroxylamine reductase: hcp (G4D55_01595).
2-Nitropropane => Nitrite. Ethylnitronate + Oxygen + Reduced FMN <=> Acetaldehyde + Nitrite + FMN + H2O (R00025, EC 1.13.12.16). Catalysed by nitronate monooxygenase: G4D55_14275.

## Compounds on the reference map, across all species
Oxygen; CO2; Ammonia; L-Glutamate; Formate; L-Glutamine; Nitrite; Carbamoyl phosphate; Hydroxylamine; Nitrate; HCO3-; Formamide; Nitric oxide; Nitrogen; Nitrile; Nitrous oxide; Cyanate; Carbamate; Hydrazine; Nitroalkane

## Related pathways
Arginine biosynthesis; Alanine, aspartate and glutamate metabolism; Cyanoamino acid metabolism; Glyoxylate and dicarboxylate metabolism; Methane metabolism; Other carbon fixation pathways
